MapMan bin: Vesicle trafficking > post-Golgi trafficking > clathrin coated vesicle (CCV) machinery > AP-2 cargo adaptor complex > small subunit sigma (AP2S)
Species: Zea mays
Database: MapMan bin assignment (PLAZA 5.0)
Identifier: 22.3.1.3.4
Parent bin: Vesicle trafficking > post-Golgi trafficking > clathrin coated vesicle (CCV) machinery > AP-2 cargo adaptor complex

Genes assigned to this bin (1):
- AP-17 (AP-2 complex subunit sigma)
